A KEGG organism pathway
Organism: Cupriavidus malaysiensis (Prokaryotes > Bacteria > Betaproteobacteria > Cupriavidus)
Projected from a reference pathway through KEGG orthologs, so not all of it need apply to this organism.
Only part of this genome's gene assignments is listed here.

[Reaction sequence 1]
Step 1: D-Glucose 1-phosphate => dTDP-glucose. dTTP + D-Glucose 1-phosphate <=> Diphosphate + dTDP-glucose (R02328, EC 2.7.7.24). Catalysed by glucose-1-phosphate thymidylyltransferase: BKK80_05675, BKK80_17065.
Step 2: dTDP-glucose => dTDP-4-oxo-6-deoxy-D-glucose. dTDP-glucose <=> dTDP-4-oxo-6-deoxy-D-glucose + H2O (R06513, EC 4.2.1.46). Catalysed by dTDP-glucose 4,6-dehydratase: BKK80_05665, BKK80_17075.
Step 3: dTDP-4-oxo-6-deoxy-D-glucose <=> dTDP-4-dehydro-beta-L-rhamnose (R06514, EC 5.1.3.13). Catalysed by dTDP-4-dehydrorhamnose 3,5-epimerase: BKK80_05680, BKK80_17060, BKK80_31870.
Step 4: dTDP-4-dehydro-beta-L-rhamnose => dTDP-L-rhamnose. dTDP-L-rhamnose + NADP+ <=> dTDP-4-dehydro-beta-L-rhamnose + NADPH + H+ (R02777, EC 1.1.1.133). Catalysed by dTDP-4-dehydrorhamnose reductase: BKK80_05670, BKK80_17070.

[Further reactions]
  D-Glucose 1-phosphate <=> D-Glucose 6-phosphate (R08639, EC 5.4.2.2). Catalysed by phosphomannomutase / phosphoglucomutase: BKK80_05555, BKK80_16915.
  1D-myo-Inositol 3-phosphate => myo-Inositol. 1D-myo-Inositol 3-phosphate + H2O <=> myo-Inositol + Orthophosphate (R01187, EC 3.1.3.25). Catalysed by myo-inositol-1(or 4)-monophosphatase: BKK80_09210.
  D-Glucose => D-Glucose 6-phosphate. ATP + D-Glucose <=> ADP + D-Glucose 6-phosphate (R00299, EC 2.7.1.2). Catalysed by glucokinase: BKK80_19990.

This pathway is Streptomycin biosynthesis - Cupriavidus malaysiensis.
KEGG pathway cup00521
Class: Metabolism > Biosynthesis of other secondary metabolites

[Modules complete in this genome]
  dTDP-L-Rha biosynthesis, Glc-1P => dTDP-L-Rha (M00793)
